Regulon: Seita.5G119400 targets (part 2 of 3)
Species: Setaria italica
Database: PlantRegMap
Method: promoter scan with the factor's binding motif, no further support

Genes with the motif in their promoter, continued:
Seita.9G173600, Seita.3G082200, Seita.2G288800, Seita.1G058900, Seita.2G033600, Seita.2G310500, Seita.1G265200, Seita.5G400400, Seita.2G408300, Seita.1G089600, Seita.9G239000, Seita.5G117800, Seita.9G189100, Seita.9G185400, Seita.2G326200, Seita.6G114700, Seita.9G197200, Seita.4G217400, Seita.3G090700, Seita.5G174900, Seita.6G138000, Seita.9G210300, Seita.4G241100, Seita.9G040600, Seita.8G062300,
Seita.9G251500, Seita.9G370400, Seita.2G028600, Seita.3G127200, Seita.2G189900, Seita.9G488900, Seita.7G145100, Seita.6G236400, Seita.3G161600, Seita.2G147200, Seita.9G211300, Seita.2G091900, Seita.9G004100, Seita.9G157600, Seita.1G194800, Seita.9G022900, Seita.2G417800, Seita.6G228900, Seita.4G085900, Seita.6G199700, Seita.7G222300, Seita.2G066500, Seita.9G107500, Seita.6G137100, Seita.1G357000,
Seita.2G302400, Seita.3G130900, Seita.5G344500, Seita.7G318300, Seita.9G466200, Seita.3G145200, Seita.9G374700, Seita.5G125000, Seita.5G108600, Seita.2G101700, Seita.3G175400, Seita.8G137500, Seita.3G144500, Seita.3G127800, Seita.7G205000, Seita.3G154900, Seita.2G445500, Seita.9G067000, Seita.4G107700, Seita.9G476600, Seita.5G194400, Seita.9G006000, Seita.7G129200, Seita.8G247000, Seita.2G352400,
Seita.1G097200, Seita.4G288300, Seita.3G334300, Seita.2G430300, Seita.8G091600, Seita.8G213400, Seita.4G088300, Seita.1G227100, Seita.1G040700, Seita.3G078100, Seita.9G133100, Seita.9G050500, Seita.9G498300, Seita.7G227100, Seita.4G039100, Seita.2G351600, Seita.3G081400, Seita.5G355000, Seita.5G026000, Seita.5G315800, Seita.1G159500, Seita.9G145700, Seita.5G164200, Seita.8G210500, Seita.9G309500,
Seita.1G177900, Seita.7G139600, Seita.1G028300, Seita.5G321100, Seita.1G074200, Seita.7G202000, Seita.5G403700, Seita.4G231400, Seita.6G109700, Seita.J004600, Seita.8G006600, Seita.7G079600, Seita.3G187900, Seita.9G085300, Seita.9G146400, Seita.5G188200, Seita.9G357800, Seita.6G126300, Seita.7G252500, Seita.9G138000, Seita.6G135800, Seita.7G319300, Seita.6G039600, Seita.1G052600, Seita.6G091100,
Seita.4G229500, Seita.2G264900, Seita.4G128600, Seita.9G245900, Seita.5G295900, Seita.5G199100, Seita.5G186800, Seita.7G156900, Seita.3G019200, Seita.2G386000, Seita.9G343200, Seita.8G015900, Seita.9G428300, Seita.1G163000, Seita.8G231800, Seita.8G054600, Seita.3G131000, Seita.5G111700, Seita.9G127700, Seita.4G287300, Seita.4G161600, Seita.2G232000, Seita.7G249100, Seita.1G068000, Seita.6G018700,
Seita.1G153000, Seita.7G143400, Seita.5G261300, Seita.3G242900, Seita.5G068500, Seita.5G275300, Seita.J004100, Seita.4G021900, Seita.5G331900, Seita.8G151100, Seita.3G317300, Seita.1G101400, Seita.1G160800, Seita.7G223600, Seita.5G086900, Seita.5G198800, Seita.9G213100, Seita.2G088200, Seita.2G184700, Seita.9G062000, Seita.4G123400, Seita.7G309600, Seita.J026100, Seita.7G107400, Seita.9G574000,
Seita.3G409300, Seita.3G241900, Seita.3G156400, Seita.9G109100, Seita.9G221100, Seita.5G081800, Seita.1G158500, Seita.2G424000, Seita.2G386300, Seita.9G203100, Seita.7G083900, Seita.3G253100, Seita.5G089000, Seita.9G368800, Seita.2G131400, Seita.7G127100, Seita.3G123900, Seita.3G236700, Seita.3G088600, Seita.6G154500, Seita.7G310100, Seita.9G476400, Seita.1G298500, Seita.3G385800, Seita.9G458100,
Seita.9G508300, Seita.9G256500, Seita.6G144100, Seita.1G363600, Seita.J012100, Seita.9G484400, Seita.9G195700, Seita.8G161500, Seita.7G245400, Seita.5G403200, Seita.9G299200, Seita.2G101200, Seita.4G254300, Seita.9G322500, Seita.6G192000, Seita.1G118300, Seita.8G134100, Seita.8G027800, Seita.8G076800, Seita.4G014600, Seita.2G302600, Seita.5G185900, Seita.8G132100, Seita.2G078700, Seita.3G190800,
Seita.5G047900, Seita.9G405900, Seita.9G368600, Seita.7G070100, Seita.2G024000, Seita.5G254700, Seita.5G175500, Seita.5G165700, Seita.9G562600, Seita.5G229400, Seita.9G054600, Seita.2G311100, Seita.2G043100, Seita.2G426900, Seita.9G344900, Seita.5G438000, Seita.3G279600, Seita.7G317600, Seita.4G029900, Seita.9G200200, Seita.1G321300, Seita.4G237200, Seita.3G116300, Seita.6G253800, Seita.3G239200,
Seita.4G057000, Seita.1G232100, Seita.3G249500, Seita.2G294800, Seita.3G173200, Seita.1G108400, Seita.4G271400, Seita.9G157400, Seita.9G153600, Seita.1G238500, Seita.4G094800, Seita.7G232500, Seita.9G017700, Seita.2G042400, Seita.9G289800, Seita.3G023700, Seita.3G054000, Seita.5G444600, Seita.4G263800, Seita.4G282100, Seita.2G268300, Seita.2G264300, Seita.7G288600, Seita.9G069600, Seita.4G290700,
Seita.5G383700, Seita.9G198700, Seita.2G374400, Seita.1G104300, Seita.9G185900, Seita.5G460900, Seita.6G245000, Seita.8G224400, Seita.3G058500, Seita.4G200900, Seita.6G020500, Seita.1G063500, Seita.7G147900, Seita.9G265200, Seita.5G294500, Seita.2G031500, Seita.2G035100, Seita.4G290100, Seita.1G317300, Seita.6G072000, Seita.1G350900, Seita.5G005100, Seita.4G259400, Seita.2G112600, Seita.9G466700,
Seita.1G335900, Seita.7G024600, Seita.3G184300, Seita.1G208000, Seita.4G065300, Seita.5G163900, Seita.5G310700, Seita.1G043800, Seita.9G514500, Seita.4G227100, Seita.3G396200, Seita.8G121900, Seita.9G119100, Seita.6G255800, Seita.1G053400, Seita.3G093700, Seita.9G129500, Seita.6G045500, Seita.5G225600, Seita.1G233400, Seita.8G197700, Seita.3G366500, Seita.9G132100, Seita.6G181000, Seita.9G093300,
Seita.4G030500, Seita.9G121800, Seita.4G040000, Seita.8G158000, Seita.6G235200, Seita.8G084400, Seita.9G311700, Seita.1G355700, Seita.1G184700, Seita.2G096700, Seita.2G164600, Seita.3G384100, Seita.3G369900, Seita.8G226200, Seita.2G361800, Seita.1G150500, Seita.4G052400, Seita.7G053700, Seita.2G279800, Seita.9G061400, Seita.6G196600, Seita.9G524700, Seita.3G374800, Seita.2G133800, Seita.6G032900,
Seita.7G006700, Seita.9G288400, Seita.9G395800, Seita.3G072200, Seita.8G036600, Seita.3G264900, Seita.4G287600, Seita.7G214100, Seita.3G020000, Seita.2G189500, Seita.8G190300, Seita.9G384300, Seita.3G050600, Seita.1G015800, Seita.1G328900, Seita.2G340500, Seita.6G234000, Seita.1G040400, Seita.8G192300, Seita.3G298700, Seita.9G464500, Seita.4G090900, Seita.1G294700, Seita.6G007500, Seita.3G336700,
Seita.2G245000, Seita.1G347000, Seita.7G285800, Seita.6G147800, Seita.4G253500, Seita.2G174500, Seita.9G222600, Seita.1G055100, Seita.4G104500, Seita.2G411800, Seita.3G288100, Seita.5G127800, Seita.4G102300, Seita.9G443600, Seita.2G321800, Seita.7G292300, Seita.3G185100, Seita.1G359900, Seita.4G029100, Seita.7G329100, Seita.7G016000, Seita.1G091100, Seita.9G126800, Seita.9G423400, Seita.6G224100,
Seita.9G229700, Seita.5G370400, Seita.1G075000, Seita.5G141000, Seita.1G311300, Seita.1G330200, Seita.2G024200, Seita.8G250100, Seita.3G038800, Seita.5G090000, Seita.2G149500, Seita.J024300, Seita.9G521900, Seita.8G179100, Seita.8G225100, Seita.9G078900, Seita.5G441900, Seita.6G165000, Seita.5G443800, Seita.1G352000, Seita.2G345200, Seita.9G381700, Seita.1G212700, Seita.1G213400, Seita.2G286600,
Seita.4G200100, Seita.1G241600, Seita.9G310900, Seita.2G201500, Seita.5G136400, Seita.4G038500, Seita.4G063900, Seita.5G052100, Seita.7G055600, Seita.8G197200, Seita.7G079800, Seita.1G082700, Seita.2G311000, Seita.2G352800, Seita.3G327100, Seita.4G123500, Seita.5G429100, Seita.6G254400, Seita.2G383300, Seita.1G187900, Seita.7G030900, Seita.1G110900, Seita.4G011300, Seita.2G044100, Seita.9G426700,
Seita.3G408700, Seita.2G389300, Seita.3G320100, Seita.5G024800, Seita.2G272100, Seita.8G191000, Seita.1G132300, Seita.2G053100, Seita.2G333300, Seita.9G514100, Seita.6G126000, Seita.8G225000, Seita.9G218200, Seita.4G047400, Seita.2G219700, Seita.6G082300, Seita.1G089100, Seita.1G012900, Seita.4G270900, Seita.8G133500, Seita.5G094500, Seita.3G247200, Seita.6G154400, Seita.3G239000, Seita.2G078000,
Seita.8G050500, Seita.9G039600, Seita.9G205200, Seita.3G035800, Seita.5G011100, Seita.3G345600, Seita.2G275700, Seita.7G228900, Seita.1G153400, Seita.9G219200, Seita.7G215900, Seita.2G181000, Seita.2G315600, Seita.4G285400, Seita.5G431700, Seita.4G003800, Seita.9G306300, Seita.4G265600, Seita.1G378600, Seita.6G079300, Seita.5G146400, Seita.4G026600, Seita.9G296000, Seita.1G149700, Seita.2G438500,
Seita.5G167000, Seita.3G086900, Seita.2G323600, Seita.4G245300, Seita.9G328900, Seita.2G247000, Seita.8G192600, Seita.4G226400, Seita.3G223200, Seita.9G422200, Seita.7G150100, Seita.9G262200, Seita.9G037800, Seita.4G002000, Seita.7G268800, Seita.8G073400, Seita.6G210200, Seita.2G294000, Seita.3G399000, Seita.7G325300, Seita.1G128600, Seita.1G042100, Seita.5G196200, Seita.J030300, Seita.3G375100,
Seita.2G220300, Seita.2G365200, Seita.6G102000, Seita.1G106200, Seita.4G264700, Seita.4G214900, Seita.7G094200, Seita.1G003700, Seita.3G370400, Seita.7G125800, Seita.6G065700, Seita.2G194500, Seita.6G015900, Seita.3G187200, Seita.4G190100, Seita.4G217900, Seita.7G004700, Seita.2G264400, Seita.6G146300, Seita.9G321200, Seita.J001100, Seita.9G127800, Seita.3G403300, Seita.3G379900, Seita.4G265200,
Seita.9G251400, Seita.7G186100, Seita.9G050000, Seita.9G215300, Seita.9G126600, Seita.5G373700, Seita.6G256000, Seita.1G225400, Seita.2G118200, Seita.4G166000, Seita.6G215700, Seita.2G222100, Seita.5G376700, Seita.5G172100, Seita.6G115300, Seita.6G135700, Seita.2G221500, Seita.2G312500, Seita.5G248600, Seita.9G530600, Seita.2G149000, Seita.1G003100, Seita.9G413500, Seita.3G070900, Seita.6G076400,
Seita.2G047700, Seita.6G040200, Seita.8G213200, Seita.1G106000, Seita.3G129300, Seita.5G155500, Seita.6G030400, Seita.3G358800, Seita.7G333000, Seita.2G225400, Seita.2G120700, Seita.4G058900, Seita.9G397300, Seita.9G035000, Seita.9G394300, Seita.2G047400, Seita.3G330500, Seita.7G141100, Seita.1G109400, Seita.9G496100, Seita.2G105300, Seita.6G244300, Seita.3G233300, Seita.2G091400, Seita.2G438800,
Seita.7G195500, Seita.8G179200, Seita.8G084500, Seita.4G012800, Seita.3G034700, Seita.7G021700, Seita.9G135400, Seita.3G398900, Seita.7G071500, Seita.4G003700, Seita.6G207600, Seita.9G150600, Seita.4G244700, Seita.8G027600, Seita.6G238900, Seita.9G010300, Seita.9G176300, Seita.1G361300, Seita.4G163400, Seita.5G384400, Seita.9G398700, Seita.3G328300, Seita.3G141600, Seita.3G160100, Seita.9G309900,
Seita.3G320900, Seita.1G116000, Seita.3G299500, Seita.4G221900, Seita.1G198300, Seita.2G208800, Seita.4G123700, Seita.2G334700, Seita.9G298300, Seita.9G385100, Seita.3G257000, Seita.7G170400, Seita.2G178000, Seita.6G081500, Seita.4G205800, Seita.2G415300, Seita.2G143900, Seita.4G068100, Seita.5G455200, Seita.1G373400, Seita.4G274900, Seita.9G576900, Seita.7G008600, Seita.1G296800, Seita.6G107100,
Seita.9G401300, Seita.7G142900, Seita.2G049100, Seita.5G206700, Seita.9G248600, Seita.3G212200, Seita.9G551300, Seita.1G040000, Seita.2G166600, Seita.1G299900, Seita.J028100, Seita.8G166200, Seita.4G131600, Seita.2G327900, Seita.2G036900, Seita.9G571600, Seita.3G394800, Seita.8G164000, Seita.4G283900, Seita.9G158200, Seita.8G148400, Seita.3G238400, Seita.4G256200, Seita.6G127700, Seita.5G005400,
Seita.7G089400, Seita.4G271600, Seita.2G363600, Seita.2G143600, Seita.9G280300, Seita.9G361700, Seita.4G034800, Seita.1G284100, Seita.9G158100, Seita.6G109300, Seita.5G259000, Seita.3G236400, Seita.6G094600, Seita.2G069000, Seita.9G562800, Seita.9G002400, Seita.2G170800, Seita.9G044700, Seita.1G097700, Seita.3G002800, Seita.6G034200, Seita.2G086200, Seita.5G001100, Seita.3G085300, Seita.9G042700,
Seita.2G016600, Seita.1G366700, Seita.9G424500, Seita.6G012200, Seita.9G124600, Seita.1G022000, Seita.9G223100, Seita.8G066100, Seita.4G157400, Seita.6G003600, Seita.5G040600, Seita.5G250000, Seita.1G056300, Seita.1G051400, Seita.3G011600, Seita.4G270300, Seita.7G107200, Seita.1G103000, Seita.7G158200, Seita.3G386100, Seita.7G306000, Seita.2G119100, Seita.4G242700, Seita.5G120900, Seita.7G198900,
Seita.5G465200, Seita.2G025800, Seita.2G114200, Seita.9G012200, Seita.8G029900, Seita.3G000600, Seita.8G017200, Seita.9G277800, Seita.5G469700, Seita.5G324300, Seita.1G257400, Seita.9G527000, Seita.6G222300, Seita.5G278300, Seita.3G265000, Seita.2G194400, Seita.8G236800, Seita.6G153100, Seita.4G051400, Seita.5G456500, Seita.4G105200, Seita.7G222900, Seita.4G289600, Seita.5G365700, Seita.1G109300,
Seita.3G345200, Seita.3G356300, Seita.3G364500, Seita.2G192200, Seita.J002400, Seita.5G243300, Seita.4G184300, Seita.5G129400, Seita.2G148300, Seita.9G168400, Seita.2G045900, Seita.6G033100, Seita.8G122200, Seita.2G005100, Seita.9G158600, Seita.4G030000, Seita.7G240400, Seita.9G476300, Seita.9G403300, Seita.7G293300, Seita.3G210800, Seita.5G349700, Seita.2G302800, Seita.6G254800, Seita.7G007600,
Seita.9G222200, Seita.3G019000, Seita.5G307200, Seita.1G061100, Seita.5G180900, Seita.2G102700, Seita.3G077000, Seita.1G122100, Seita.6G116600, Seita.4G167100, Seita.7G111300, Seita.6G171400, Seita.2G015900, Seita.7G205800, Seita.3G104000, Seita.9G210200, Seita.3G007600, Seita.7G071000, Seita.6G206300, Seita.9G443100, Seita.1G213100, Seita.8G231100, Seita.9G427400, Seita.5G442600, Seita.7G068800,
Seita.7G280600, Seita.5G248900, Seita.5G369300, Seita.5G074600, Seita.4G045500, Seita.2G358100, Seita.3G281200, Seita.7G161500, Seita.2G429300, Seita.1G302800, Seita.9G226500, Seita.3G399500, Seita.2G135000, Seita.9G575600, Seita.2G070800, Seita.4G135400, Seita.3G130200, Seita.7G074400, Seita.2G126800, Seita.3G328600, Seita.1G281900, Seita.4G239900, Seita.7G053000, Seita.9G164300, Seita.5G431200,
Seita.7G264100, Seita.6G242300, Seita.6G098800, Seita.3G372900, Seita.5G202700, Seita.3G238900, Seita.9G222400, Seita.9G454900, Seita.4G148300, Seita.1G034500, Seita.6G139800, Seita.3G096600, Seita.9G414900, Seita.8G056000, Seita.8G191500, Seita.3G317100, Seita.6G235100, Seita.6G010000, Seita.5G164900, Seita.6G004600, Seita.2G376100, Seita.5G040500, Seita.2G365400, Seita.5G304900, Seita.3G199500,
Seita.6G125500, Seita.5G035000, Seita.2G074200, Seita.9G256400, Seita.3G311200, Seita.6G165600, Seita.1G075800, Seita.8G119800, Seita.9G036100, Seita.2G010300, Seita.6G007400, Seita.9G505100, Seita.7G017500, Seita.3G356600, Seita.2G394600, Seita.3G129600, Seita.6G013300, Seita.9G349200, Seita.6G161400, Seita.2G132100, Seita.9G068700, Seita.9G123800, Seita.3G213600, Seita.4G190800, Seita.3G282100,
Seita.3G092400, Seita.5G458300, Seita.5G197400, Seita.7G135800, Seita.7G146500, Seita.3G186100, Seita.6G133400, Seita.5G021200, Seita.5G045400, Seita.7G284400, Seita.1G368500, Seita.6G025000, Seita.2G104500, Seita.1G035000, Seita.8G209000, Seita.5G324900, Seita.4G040800, Seita.9G573600, Seita.8G142700, Seita.9G221300, Seita.6G178200, Seita.3G335600, Seita.7G223900, Seita.4G095500, Seita.5G265500,
Seita.4G067800, Seita.4G053300, Seita.9G472700, Seita.7G047300, Seita.8G037800, Seita.5G113500, Seita.2G027400, Seita.1G224300, Seita.7G331200, Seita.3G128000, Seita.4G272700, Seita.9G398600, Seita.6G112100, Seita.9G426800, Seita.1G027300, Seita.9G385000, Seita.2G110200, Seita.9G238500, Seita.3G089200, Seita.1G351500, Seita.5G152100, Seita.5G136000, Seita.9G373500, Seita.1G057300, Seita.5G449800,
Seita.3G157200, Seita.1G226900, Seita.5G111100, Seita.6G230200, Seita.7G278400, Seita.9G295400, Seita.8G051600, Seita.9G382700, Seita.3G307600, Seita.3G380800, Seita.2G419100, Seita.1G233500, Seita.1G046800, Seita.5G306200, Seita.9G209400, Seita.7G322400, Seita.6G192200, Seita.4G256800, Seita.5G019300, Seita.9G238100, Seita.7G019900, Seita.3G340600, Seita.1G292800, Seita.3G215300, Seita.5G008300,
Seita.7G120600, Seita.1G241100, Seita.3G382800, Seita.5G379300, Seita.9G175900, Seita.3G300600, Seita.3G384400, Seita.9G387000, Seita.2G141800, Seita.4G056300, Seita.7G004800, Seita.9G567500, Seita.1G239800, Seita.5G452300, Seita.7G154300, Seita.7G219100, Seita.5G437600, Seita.1G038100, Seita.2G416400, Seita.1G029300, Seita.8G059600, Seita.4G014700, Seita.3G190100, Seita.7G284100, Seita.1G076900,
Seita.7G330700, Seita.1G024300, Seita.2G420000, Seita.3G298000, Seita.9G022500, Seita.7G107700, Seita.4G050100, Seita.2G137900, Seita.1G263100, Seita.6G255700, Seita.7G253900, Seita.9G231200, Seita.7G102000, Seita.7G333600, Seita.2G005500, Seita.5G207400, Seita.7G079000, Seita.1G006200, Seita.5G018800, Seita.7G313900, Seita.8G180400, Seita.3G001900, Seita.7G321900, Seita.5G206500, Seita.2G320800,
Seita.2G284800, Seita.6G048400, Seita.2G303300, Seita.9G226600, Seita.5G098200, Seita.2G160700, Seita.9G469900, Seita.4G181700, Seita.5G008400, Seita.1G227000, Seita.4G210000, Seita.3G129200, Seita.2G042500, Seita.3G383900, Seita.7G188200, Seita.9G337300, Seita.4G070500, Seita.2G100800, Seita.7G020600, Seita.2G285700, Seita.J025200, Seita.3G309900, Seita.9G315800, Seita.2G381300, Seita.2G378900,
Seita.9G149900, Seita.4G187200, Seita.9G278900, Seita.1G285500, Seita.6G106900, Seita.5G458400, Seita.9G242500, Seita.5G262800, Seita.6G156300, Seita.4G046600, Seita.1G343500, Seita.9G141800, Seita.3G031900, Seita.6G196700, Seita.7G203600, Seita.7G310500, Seita.1G279600, Seita.3G137200, Seita.9G572200, Seita.9G572100, Seita.7G071200, Seita.1G004700, Seita.9G403700, Seita.9G363300, Seita.3G126300,
Seita.2G314000, Seita.4G263400, Seita.2G384400, Seita.3G121100, Seita.9G078600, Seita.3G283200, Seita.7G274300, Seita.7G002200, Seita.7G273800, Seita.5G007200, Seita.5G274100, Seita.9G292400, Seita.3G069900, Seita.9G154900, Seita.9G423500, Seita.3G328200, Seita.9G018000, Seita.2G170300, Seita.6G045100, Seita.9G502500, Seita.7G281500, Seita.4G216800, Seita.9G106100, Seita.1G275800, Seita.9G224500,
Seita.2G396700, Seita.2G092000, Seita.3G333900, Seita.9G435900, Seita.5G036600, Seita.1G153300, Seita.1G125600, Seita.5G328100, Seita.8G083200, Seita.5G074200, Seita.7G127900, Seita.3G312500, Seita.4G204500, Seita.6G029100, Seita.1G081800, Seita.3G119600, Seita.1G118200, Seita.1G150000, Seita.1G164300, Seita.7G293000, Seita.6G157600, Seita.9G042300, Seita.7G108200, Seita.6G029800, Seita.8G053100,
Seita.7G192000, Seita.1G005500, Seita.2G330800, Seita.1G128900, Seita.5G017500, Seita.7G103700, Seita.2G172400, Seita.3G310000, Seita.6G024000, Seita.1G094200, Seita.3G371900, Seita.7G055300, Seita.8G051300, Seita.4G155200, Seita.9G343800, Seita.7G028900, Seita.8G097600, Seita.7G172900, Seita.1G143700, Seita.5G224300, Seita.7G277600, Seita.3G404600, Seita.5G084500, Seita.2G111600, Seita.5G170600,
Seita.5G249700, Seita.2G039200, Seita.7G292100, Seita.9G275700, Seita.9G195200, Seita.4G014200, Seita.9G538300, Seita.1G380200, Seita.4G065200, Seita.3G379000, Seita.6G059700, Seita.2G309800, Seita.1G159000, Seita.4G014900, Seita.9G532700, Seita.5G012500, Seita.9G501800, Seita.7G087900, Seita.4G197300, Seita.6G109200, Seita.7G163000, Seita.6G055000, Seita.9G264600, Seita.5G142800, Seita.2G425700,
Seita.6G229800, Seita.6G018600, Seita.2G142100, Seita.2G140000, Seita.8G214300, Seita.8G102100, Seita.2G014500, Seita.2G418600, Seita.8G042500, Seita.3G085000, Seita.2G263400, Seita.4G254500, Seita.9G568400, Seita.5G136600, Seita.6G179100, Seita.7G239100, Seita.5G443600, Seita.9G180800, Seita.2G365300, Seita.1G263400, Seita.7G166300, Seita.6G095800, Seita.7G330800, Seita.5G464600, Seita.2G059500,
Seita.7G008000, Seita.2G423500, Seita.1G326700, Seita.7G116100, Seita.9G532100, Seita.1G017100, Seita.5G422000, Seita.8G197800, Seita.1G105700, Seita.6G077700, Seita.2G218500, Seita.5G392100, Seita.8G245300, Seita.9G286800, Seita.7G330300, Seita.9G013300, Seita.8G004600, Seita.1G217800, Seita.2G406900, Seita.4G092600, Seita.3G383600, Seita.9G097200, Seita.4G004200, Seita.2G239900, Seita.9G447400,
Seita.9G354000, Seita.1G195600, Seita.2G211200, Seita.2G388300, Seita.4G268700, Seita.7G319500, Seita.7G076500, Seita.9G137000, Seita.8G130000, Seita.7G050400, Seita.3G385600, Seita.8G158400, Seita.9G544300, Seita.8G211200, Seita.8G102900, Seita.3G190200, Seita.5G228500, Seita.7G167100, Seita.7G266500, Seita.2G374800, Seita.4G154900, Seita.9G073000, Seita.9G504500, Seita.7G173400, Seita.7G010800,
Seita.7G297200, Seita.6G005300, Seita.1G320400, Seita.9G173500, Seita.4G054300, Seita.7G147600, Seita.7G232100, Seita.1G339100, Seita.1G055700, Seita.2G220100, Seita.2G300200, Seita.4G035800, Seita.9G309400, Seita.2G196900, Seita.5G367400, Seita.2G053800, Seita.6G176400, Seita.2G412800, Seita.3G326600, Seita.8G239800, Seita.7G160000, Seita.1G217100, Seita.3G128100, Seita.3G327200, Seita.9G140500,
Seita.8G186700, Seita.2G219400, Seita.9G529300, Seita.2G408400, Seita.5G343700, Seita.9G331800, Seita.7G011200, Seita.6G247300, Seita.9G276600, Seita.5G004100, Seita.4G011800, Seita.9G363700, Seita.5G042500, Seita.4G095300, Seita.5G244700, Seita.2G372200, Seita.9G059300, Seita.9G384200, Seita.5G170800, Seita.8G135400, Seita.9G342400, Seita.9G044800, Seita.2G010200, Seita.5G236500, Seita.9G357300,
Seita.4G267300, Seita.7G144300, Seita.9G366800, Seita.3G080700, Seita.5G009600, Seita.1G369600, Seita.3G001700, Seita.7G206800, Seita.5G375600, Seita.6G171800, Seita.7G005200, Seita.9G245200, Seita.6G181800, Seita.4G113100, Seita.9G008700, Seita.1G150900, Seita.1G113600, Seita.6G066200, Seita.2G208900, Seita.3G395100, Seita.9G021500, Seita.7G172800, Seita.5G184900, Seita.9G242000, Seita.3G226300,
Seita.6G242900, Seita.2G256300, Seita.9G551500, Seita.9G483400, Seita.3G073400, Seita.4G171000, Seita.2G150100, Seita.5G431400, Seita.2G008800, Seita.9G207700, Seita.8G004800, Seita.9G263500, Seita.3G051200, Seita.8G243200, Seita.2G104300, Seita.7G314900, Seita.1G070300, Seita.2G024600, Seita.7G274600, Seita.5G213600, Seita.3G093200, Seita.9G321800, Seita.5G282500, Seita.8G106000, Seita.2G312600,
Seita.5G000800, Seita.7G202800, Seita.9G156700, Seita.6G198900, Seita.2G083300, Seita.J030200, Seita.3G213200, Seita.7G042300, Seita.4G089200, Seita.1G336400, Seita.2G428800, Seita.2G242900, Seita.6G133200, Seita.J025700, Seita.6G002600, Seita.2G282100, Seita.1G027500, Seita.1G033500, Seita.5G002600, Seita.7G037900, Seita.4G027600, Seita.5G343400, Seita.3G130100, Seita.2G196100, Seita.6G067100,
Seita.3G349700, Seita.5G354300, Seita.9G230100, Seita.9G256300, Seita.8G052000, Seita.5G024200, Seita.9G177400, Seita.5G466800, Seita.3G208400, Seita.9G244600, Seita.6G119600, Seita.7G255100, Seita.2G018800, Seita.3G153900, Seita.7G217000, Seita.9G047100, Seita.5G396800, Seita.5G157100, Seita.1G369300, Seita.4G046900, Seita.5G396000, Seita.3G023500, Seita.3G113200, Seita.9G474100, Seita.9G304000,
Seita.1G353700, Seita.4G292500, Seita.1G138000, Seita.1G161800, Seita.5G217500, Seita.8G063300, Seita.3G197400, Seita.2G035300, Seita.4G267000, Seita.3G172900, Seita.9G336800, Seita.2G377500, Seita.7G054600, Seita.9G032900, Seita.5G255100, Seita.8G008800, Seita.5G168000, Seita.3G406200, Seita.7G038900, Seita.2G002400, Seita.5G434900, Seita.2G229800, Seita.2G041600, Seita.2G442900, Seita.5G107100,
Seita.7G272600, Seita.6G098500, Seita.2G279900, Seita.2G078400, Seita.1G161600, Seita.4G200800, Seita.4G232500, Seita.7G161200, Seita.1G205100, Seita.8G094400, Seita.2G402700, Seita.2G357200, Seita.4G146000, Seita.8G020300, Seita.5G162100, Seita.5G314500, Seita.8G010900, Seita.6G089000, Seita.5G221100, Seita.2G444300, Seita.2G092600, Seita.9G437900, Seita.9G574300, Seita.7G317900, Seita.2G043800,
Seita.7G153100, Seita.9G202400, Seita.5G393800, Seita.5G214500, Seita.4G207200, Seita.J024400, Seita.1G321800, Seita.8G252900, Seita.1G200700, Seita.3G179400, Seita.6G035500, Seita.9G393500, Seita.4G083000, Seita.5G128800, Seita.2G153300, Seita.1G033200, Seita.2G304300, Seita.8G188600, Seita.3G213300, Seita.8G066200, Seita.9G308300, Seita.5G454200, Seita.8G182500, Seita.6G132500, Seita.2G397000,
Seita.9G236700, Seita.6G140300, Seita.2G156600, Seita.8G121400, Seita.6G179300, Seita.2G146400, Seita.1G115400, Seita.2G115000, Seita.1G288000, Seita.1G108300, Seita.6G198400, Seita.9G424600, Seita.2G320100, Seita.8G137300, Seita.1G004600, Seita.1G100700, Seita.3G232300, Seita.6G116200, Seita.9G130300, Seita.1G001000, Seita.9G023900, Seita.2G051200, Seita.2G197100, Seita.3G265900, Seita.4G112800,
Seita.5G302400, Seita.4G151800, Seita.5G392000, Seita.3G267300, Seita.8G221400, Seita.5G248200, Seita.9G278100, Seita.9G483900, Seita.6G057900, Seita.9G160100, Seita.3G239600, Seita.5G079600, Seita.6G147000, Seita.4G001800, Seita.3G108200, Seita.1G212800, Seita.7G168800, Seita.1G077600, Seita.3G366600, Seita.9G575200, Seita.7G172000, Seita.2G300100, Seita.5G120300, Seita.9G412300, Seita.6G112900,
Seita.2G019300, Seita.3G296700, Seita.2G277000, Seita.1G357700, Seita.2G353800, Seita.8G220100, Seita.5G276000, Seita.1G288500, Seita.5G290500, Seita.6G027500, Seita.7G106500, Seita.5G425200, Seita.2G373600, Seita.6G050500, Seita.3G128300, Seita.9G500900, Seita.5G112100, Seita.1G142000, Seita.3G312400, Seita.5G193600, Seita.5G139300, Seita.7G121000, Seita.6G106000, Seita.5G096000, Seita.9G206100,
Seita.3G157800, Seita.9G148500, Seita.7G058300, Seita.5G156100, Seita.3G166000, Seita.5G003800, Seita.5G407500, Seita.3G376700, Seita.9G352100, Seita.3G371200, Seita.2G030500, Seita.7G287600, Seita.8G189200, Seita.9G474000, Seita.9G224800, Seita.5G047400, Seita.9G190600, Seita.4G187100, Seita.8G018500, Seita.4G246300, Seita.J004800, Seita.2G010400, Seita.3G026800, Seita.6G046800, Seita.7G272500,
Seita.6G028700, Seita.5G187300, Seita.7G177500, Seita.2G069700, Seita.4G157500, Seita.6G063700, Seita.3G221400, Seita.6G181200, Seita.9G026800, Seita.9G068100, Seita.9G523300, Seita.4G264900, Seita.3G077800, Seita.2G028900, Seita.7G298300, Seita.2G066300, Seita.9G468000, Seita.2G290400, Seita.1G114200, Seita.9G239300, Seita.9G143800, Seita.8G116300, Seita.4G032300, Seita.8G108500, Seita.7G249400,
Seita.8G146000, Seita.7G327000, Seita.5G242500, Seita.5G087000, Seita.9G013200, Seita.9G392900, Seita.1G301800, Seita.J031400, Seita.5G016800, Seita.7G254500, Seita.4G132700, Seita.9G426300, Seita.5G236100, Seita.5G212600, Seita.2G360600, Seita.9G186300, Seita.5G147400, Seita.6G224400, Seita.2G098700, Seita.6G138600, Seita.7G055900, Seita.7G172700, Seita.9G284200, Seita.6G060800, Seita.5G005600,
Seita.8G163100, Seita.7G276000, Seita.5G159000, Seita.6G255600, Seita.8G009200, Seita.5G415900, Seita.2G396500, Seita.1G111900, Seita.3G402800, Seita.5G206200, Seita.5G020900, Seita.3G169700, Seita.7G050300, Seita.4G002700, Seita.3G280400, Seita.5G176900, Seita.8G203400, Seita.6G011900, Seita.2G308000, Seita.9G359700, Seita.5G240300, Seita.3G262800, Seita.9G209100, Seita.8G003500, Seita.2G321100,
Seita.6G075500, Seita.2G304200, Seita.4G233900, Seita.7G190000, Seita.1G087700, Seita.4G242900, Seita.2G017600, Seita.9G283100, Seita.8G021500, Seita.2G149900, Seita.2G164500, Seita.7G010600, Seita.4G055300, Seita.3G037700, Seita.3G071300, Seita.2G182500, Seita.1G087800, Seita.2G406700, Seita.9G362400, Seita.7G132600, Seita.9G131900, Seita.1G245700, Seita.8G094800, Seita.9G493100, Seita.9G107400,
Seita.7G285500, Seita.9G119600, Seita.9G546100, Seita.2G408200, Seita.8G086200, Seita.9G167300, Seita.6G102300, Seita.7G023000, Seita.6G231100, Seita.1G367100, Seita.8G159200, Seita.7G236300, Seita.2G173300, Seita.7G203500, Seita.5G188700, Seita.7G117500, Seita.3G360300, Seita.1G261000, Seita.7G041400, Seita.9G122900, Seita.7G271800, Seita.7G234000, Seita.3G148200, Seita.5G370500, Seita.9G002600,
Seita.4G244300, Seita.2G261600, Seita.5G171600, Seita.3G370600, Seita.1G092700, Seita.3G313700, Seita.3G307200, Seita.3G321400, Seita.7G114500, Seita.2G151400, Seita.1G115200, Seita.8G080400, Seita.2G291700, Seita.4G037000, Seita.6G006200, Seita.2G368400, Seita.6G253000, Seita.9G522200, Seita.3G231400, Seita.5G294600, Seita.5G249400, Seita.4G077600, Seita.9G272900, Seita.3G385100, Seita.5G010900,
Seita.9G383500, Seita.6G238600, Seita.1G221900, Seita.5G018300, Seita.8G109700, Seita.6G147200, Seita.9G246300, Seita.8G054900, Seita.9G154200, Seita.5G168900, Seita.9G556400, Seita.5G263400, Seita.6G020300, Seita.4G125700, Seita.8G246600, Seita.1G352400, Seita.2G405600, Seita.6G246700, Seita.5G272400, Seita.8G006400, Seita.4G268000, Seita.5G367800, Seita.5G369900, Seita.2G154200, Seita.3G089600,
Seita.5G008100, Seita.J029200, Seita.9G169600, Seita.5G190300, Seita.1G059900, Seita.2G067900, Seita.2G364300, Seita.5G217700, Seita.9G241200, Seita.9G282500, Seita.2G264100, Seita.7G142700, Seita.5G385500, Seita.2G371800, Seita.9G529100, Seita.9G439100, Seita.J002200, Seita.6G011200, Seita.7G200800, Seita.2G218300, Seita.1G033900, Seita.1G115800, Seita.5G343300, Seita.8G005800, Seita.5G139600
